Organism: Halalkalibacter wakoensis JCM 9140. Proteins placed by automatic annotation (unreviewed entries).

Sub-pathway: glycine from L-serine
Step 1 of 1: glycine hydroxymethyltransferase (EC 2.1.2.1). Genes: glyA (JCM9140_3356, W4Q689)
  (6R)-5,10-methylene-5,6,7,8-tetrahydrofolate + glycine + H2O = (6S)-5,6,7,8-tetrahydrofolate + L-serine [RHEA:15481]

Pathway: glycine biosynthesis (amino-acid biosynthesis) in Halalkalibacter wakoensis JCM 9140.
